Coenzyme F420 biosynthesis in Actinomadura logoneensis

Class: Cofactor biosynthesis. Proteins placed by automatic annotation (unreviewed entries).

Member: phosphoenolpyruvate guanylyltransferase (EC 2.7.7.105). Genes: cofC (DZF91_17800, A0A372JK43)
  phosphoenolpyruvate + GTP + H(+) = enolpyruvoyl-2-diphospho-5'-guanosine + diphosphate [RHEA:30519]
